L-leucine biosynthesis in Moorena producens 3L

Class: Amino-acid biosynthesis. Proteins placed by automatic annotation (unreviewed entries).

Sub-pathway: L-leucine from 3-methyl-2-oxobutanoate
Step 1 of 4: 2-isopropylmalate synthase (EC 2.3.3.13). Genes: leuA (LYNGBM3L_65710, F4Y264)
  3-methyl-2-oxobutanoate + acetyl-CoA + H2O = (2S)-2-isopropylmalate + CoA + H(+) [RHEA:21524]
Step 2 of 4: 3-isopropylmalate dehydratase (EC 4.2.1.33). Genes: LYNGBM3L_24870 (F4XST6), leuC (LYNGBM3L_24880, F4XST7)
  (2R,3S)-3-isopropylmalate = (2S)-2-isopropylmalate [RHEA:32287]
Step 3 of 4: 3-isopropylmalate dehydrogenase (EC 1.1.1.85). Genes: leuB (LYNGBM3L_49920, F4XY18)
  (2R,3S)-3-isopropylmalate + NAD(+) = 4-methyl-2-oxopentanoate + CO2 + NADH [RHEA:32271]
Step 4 of 4: branched-chain-amino-acid transaminase (EC 2.6.1.42). Genes: ilvE (LYNGBM3L_10240, F4XKG2)
  L-leucine + 2-oxoglutarate = 4-methyl-2-oxopentanoate + L-glutamate [RHEA:18321]
  L-isoleucine + 2-oxoglutarate = (S)-3-methyl-2-oxopentanoate + L-glutamate [RHEA:24801]
  L-valine + 2-oxoglutarate = 3-methyl-2-oxobutanoate + L-glutamate [RHEA:24813]
